Organism: Tremella mesenterica. Proteins placed by automatic annotation (unreviewed entries).

Sub-pathway: L-homocysteine from S-adenosyl-L-homocysteine
Step 1 of 1: adenosylhomocysteinase (EC 3.13.2.1). Genes: M231_06864 (A0A4Q1BAP9)
  S-adenosyl-L-homocysteine + H2O = L-homocysteine + adenosine [RHEA:21708]

Pathway: L-homocysteine biosynthesis (amino-acid biosynthesis) in Tremella mesenterica.
